Organism: Senna tora. Proteins placed by automatic annotation (unreviewed entries).

Sub-pathway: 2-oxobutanoate from L-threonine
Step 1 of 1: threonine ammonia-lyase (EC 4.3.1.19). Genes: G2W53_043475 (A0A834W4Z5)
  L-threonine = 2-oxobutanoate + NH4(+) [RHEA:22108]

Sub-pathway: L-isoleucine from 2-oxobutanoate
Step 1 of 4: acetolactate synthase (EC 2.2.1.6). Genes: G2W53_042585 (A0A834SU44), G2W53_002549 (A0A835CEW4)
  2 pyruvate + H(+) = (2S)-2-acetolactate + CO2 [RHEA:25249]
Step 2 of 4: ketol-acid reductoisomerase (NADP(+)) (EC 1.1.1.86); ketol-acid reductoisomerase [NAD(P)(+)] (EC 1.1.1.383). Genes: G2W53_021072 (A0A834TIP5)
  (2R)-2,3-dihydroxy-3-methylbutanoate + NADP(+) = (2S)-2-acetolactate + NADPH + H(+) [RHEA:22068]
  (2R,3R)-2,3-dihydroxy-3-methylpentanoate + NADP(+) = (S)-2-ethyl-2-hydroxy-3-oxobutanoate + NADPH + H(+) [RHEA:13493]
Step 3 of 4: dihydroxy-acid dehydratase (EC 4.2.1.9). Genes: G2W53_005724 (A0A835CFU2)
  (2R)-2,3-dihydroxy-3-methylbutanoate = 3-methyl-2-oxobutanoate + H2O [RHEA:24809]
  (2R,3R)-2,3-dihydroxy-3-methylpentanoate = (S)-3-methyl-2-oxopentanoate + H2O [RHEA:27694]

Not placed at a step:
Other members. Genes: G2W53_022453 (A0A834TUE2)

Pathway: L-isoleucine biosynthesis (amino-acid biosynthesis) in Senna tora.
